Organism: Arabidopsis thaliana
Source: MapMan bin assignment (PLAZA 5.0)

Genes assigned to this bin (4):
AT1G07070, AT1G41880, AT1G74270, AT3G55750

MapMan bin: Protein biosynthesis > ribosome biogenesis > large ribosomal subunit (LSU) > LSU proteome > component RPL35a
Identifier: 17.1.2.1.36
Parent bin: Protein biosynthesis > ribosome biogenesis > large ribosomal subunit (LSU) > LSU proteome
